L-lysine degradation XI (mammalian) in Globisporangium ultimum
Subsystem of 16bestgem Pythium ultimum, a genome-scale metabolic model of Globisporangium ultimum. It holds 5 reactions and 10 genes.

- L-lysine + 2-oxoglutarate + NADPH + H+ -> L-saccharopine + H2O + NADP+ in the cytosol. N6-(L-1,3-Dicarboxypropyl)-L-lysine:NADP+ oxidoreductase, encoded by (PYU1_T002267 and PYU1_T002262) or (PYU1_T002262).
- H2O + NAD+ + L-saccharopine -> (S)-2-amino-6-oxohexanoate + H+ + L-glutamate + NADH in the cytosol. N6-(L-1,3-Dicarboxypropyl)-L-lysine:NAD+ oxidoreductase, encoded by (PYU1_T002267 and PYU1_T002262) or (PYU1_T002262) or (PYU1_T014316 and PYU1_T014312).
- (S)-2-amino-6-oxohexanoate + NAD(P)+ + H2O -> L-2-aminoadipate + NAD(P)H + 2 H+ in the cytosol. L-2-Aminoadipate-6-semialdehyde:NAD+ 6-oxidoreductase, encoded by PYU1_T005197.
- L-2-aminoadipate + 2-oxoglutarate <-> L-glutamate + 2-oxoadipate in the cytosol. 2-aminoadipate transaminase, encoded by (PYU1_T007877) or (PYU1_T003079) or (PYU1_T008713) or (PYU1_T008713 and PYU1_T007877).
- 2-oxoadipate + NAD+ + CoA -> CO2 + NADH + glutaryl-CoA in the cytosol. 2-Oxoadipate:lipoamde 2-oxidoreductase(decarboxylating and, encoded by (PYU1_T006481) or (PYU1_T010028).